MapMan bin: Coenzyme metabolism > iron-sulfur cluster assembly machinery > mitochondrial ISC system
Species: Manihot esculenta
Database: MapMan bin assignment (MapMan store resource 540)
Identifier: 7.11.2
Parent bin: Coenzyme metabolism > iron-sulfur cluster assembly machinery
Child terms with annotated genes: Coenzyme metabolism > iron-sulfur cluster assembly machinery > mitochondrial ISC system > assembly phase (13); Coenzyme metabolism > iron-sulfur cluster assembly machinery > mitochondrial ISC system > transfer phase (7); Coenzyme metabolism > iron-sulfur cluster assembly machinery > mitochondrial ISC system > export machinery (2)

Coenzyme metabolism > iron-sulfur cluster assembly machinery > mitochondrial ISC system > assembly phase (13):
- manes.s011200
- LOC110619993 (protein BOLA4, chloroplastic/mitochondrial)
- LOC110610024 (2Fe-2S ferredoxin)
- LOC110599812 (LYR motif-containing protein 4)
- LOC110612955 (monothiol glutaredoxin-S15, mitochondrial)
- LOC110626394 (monothiol glutaredoxin-S15, mitochondrial)
- LOC110628294 (cysteine desulfurase, mitochondrial)
- manes.14g065100
- LOC110604119 (2Fe-2S ferredoxin)
- LOC110618021 (iron-sulfur cluster assembly protein 1)
- manes.18g114000
- manes.06g087400
- LOC110622182 (protein BOLA4, chloroplastic/mitochondrial)

Coenzyme metabolism > iron-sulfur cluster assembly machinery > mitochondrial ISC system > transfer phase (7):
- LOC110611238 (iron-sulfur protein NUBPL)
- LOC110624838 (heat shock 70 kDa protein, mitochondrial)
- LOC110619268 (heat shock 70 kDa protein, mitochondrial)
- manes.09g055900
- LOC110628558 (putative transferase At4g12130, mitochondrial)
- LOC110621003 (iron-sulfur cluster co-chaperone protein HscB homolog)
- LOC110621760 (iron-sulfur assembly protein IscA-like 2, mitochondrial)

Coenzyme metabolism > iron-sulfur cluster assembly machinery > mitochondrial ISC system > export machinery (2):
manes.02g208900 LOC110624471
